Organism: Methylorubrum salsuginis. Proteins placed by automatic annotation (unreviewed entries).

Sub-pathway: pyridoxal 5'-phosphate from pyridoxine 5'-phosphate
Step 1 of 1: pyridoxal 5'-phosphate synthase (EC 1.4.3.5). Genes: pdxH (SAMN04488125_10115, A0A1I3Y2X5)
  pyridoxine 5'-phosphate + O2 = pyridoxal 5'-phosphate + H2O2 [RHEA:15149]
  pyridoxamine 5'-phosphate + O2 + H2O = pyridoxal 5'-phosphate + H2O2 + NH4(+) [RHEA:15817]

Pathway: pyridoxal 5'-phosphate salvage (cofactor metabolism) in Methylorubrum salsuginis.
